D-alanine biosynthesis in Sharpea azabuensis

Class: Amino-acid biosynthesis. Proteins placed by automatic annotation (unreviewed entries).

Sub-pathway: D-alanine from L-alanine
Step 1 of 1: alanine racemase (EC 5.1.1.1). Genes: SAMN04487834_104215 (A0A1H6VFW9)
  L-alanine = D-alanine [RHEA:20249]
